Organism: Hoeflea phototrophica DFL-43. Proteins placed by automatic annotation (unreviewed entries).

Other members. Genes: lspA (HPDFL43_20492, A9CX41)

Pathway: lipoprotein biosynthesis (signal peptide cleavage) (protein modification) in Hoeflea phototrophica DFL-43.
